A KEGG organism pathway
Organism: Sphingomonas qomolangmaensis (Prokaryotes > Bacteria > Alphaproteobacteria > Sphingomonas)
Genes are placed on KEGG's reference pathway by orthology. The organism may not use every step.

Genes:
  mfd (NMP03_05105): transcription-repair coupling factor [K03723; EC 5.6.2.4]
  uvrA (NMP03_10875): excinuclease ABC subunit UvrA [K03701]
  uvrB (NMP03_13540): excinuclease ABC subunit UvrB [K03702]
  uvrC (NMP03_00785): excinuclease ABC subunit UvrC [K03703]
  NMP03_05795: UvrD-helicase domain-containing protein [K03657; EC 5.6.2.4]
  polA (NMP03_12525): DNA polymerase I [K02335; EC 2.7.7.7]
  ligA (NMP03_11090): NAD-dependent DNA ligase LigA [K01972; EC 6.5.1.2]

The pathway described above: Nucleotide excision repair - Sphingomonas qomolangmaensis
KEGG pathway sqo03420
Class: Genetic Information Processing > Replication and repair
